# Glycosphingolipid biosynthesis - globo and isoglobo series - Trachemys scripta elegans (red-eared slider)
KEGG pathway tst00603
Organism: Trachemys scripta elegans (red-eared slider) (Eukaryotes > Animals > Reptiles > Testudines)
Genes are placed on KEGG's reference pathway by orthology. The organism may not use every step.
Class: Metabolism > Glycan biosynthesis and metabolism

## Glycosphingolipid biosynthesis, globo-series, LacCer => Gb4Cer (module M00068, complete in this genome)
1) Lactosylceramide => Globotriaosylceramide. UDP-D-galactose + Lactosylceramide <=> UDP + Globotriaosylceramide (R05960, EC 2.4.1.228). Catalysed by lactosylceramide 4-alpha-galactosyltransferase: A4GALT (117883679).
2) Globotriaosylceramide => Globoside. UDP-N-acetyl-D-galactosamine + Globotriaosylceramide <=> UDP + Globoside (R05962, EC 2.4.1.79). Catalysed by galactosylgalactosylglucosylceramide beta-D-acetylgalactosaminyltransferase: B3GALNT1 (117882635).

## Further reactions
* iGb3-Cer => iGb4-Cer. UDP-N-acetyl-D-galactosamine + iGb3-Cer <=> UDP + iGb4-Cer (R11321, EC 2.4.1.79). Catalysed by galactosylgalactosylglucosylceramide beta-D-acetylgalactosaminyltransferase: B3GALNT1.
* iGb4-Cer => (Gal)2 (GalNAc)2 (Glc)1 (Cer)1. UDP-N-acetyl-D-galactosamine + iGb4-Cer <=> UDP + G02977 (R11322, EC 2.4.1.88). Catalysed by globoside alpha-N-acetylgalactosaminyltransferase: 117889501.
* Globotriaosylceramide => Lactosylceramide. H2O + Globotriaosylceramide <=> D-Galactose + Lactosylceramide (R05961, EC 3.2.1.22). Catalysed by alpha-galactosidase: GLA (117883011).
* Globoside => Globotriaosylceramide. H2O + Globoside <=> N-Acetyl-D-galactosamine + Globotriaosylceramide (R05963, EC 3.2.1.52). Catalysed by hexosaminidase: HEXB (117879480), HEXA (117883745).
* Globoside => Galactosylgloboside. UDP-D-galactose + Globoside <=> UDP + Galactosylgloboside (R05964, EC 2.4.1.-). Catalysed by beta-1,3-galactosyltransferase 5: B3GALT5 (117867747).
* (Gal)4 (GalNAc)1 (Glc)1 (GlcNAc)1 (Cer)1 => (Gal)4 (GalNAc)1 (Glc)1 (GlcNAc)1 (LFuc)1 (Cer)1. GDP-L-fucose + G00103 <=> GDP + G00104 (R05904, EC 2.4.1.152). Catalysed by 4-galactosyl-N-acetylglucosaminide 3-alpha-L-fucosyltransferase: FUT9 (117875094).
* Galactosylgloboside => Monosialylgalactosylgloboside. CMP-N-acetylneuraminate + Galactosylgloboside <=> CMP + Monosialylgalactosylgloboside (R05967, EC 2.4.3.2). Catalysed by beta-galactoside alpha-2,3-sialyltransferase (sialyltransferase 4A): ST3GAL1 (117873832); beta-galactoside alpha-2,3-sialyltransferase (sialyltransferase 4B): ST3GAL2 (117886390).
* Monosialylgalactosylgloboside => V3(NeuAc)2-Gb5Cer. Monosialylgalactosylgloboside + CMP-N-acetylneuraminate <=> V3(NeuAc)2-Gb5Cer + CMP (R13175, EC 2.4.3.8). Catalysed by alpha-N-acetylneuraminate alpha-2,8-sialyltransferase (sialyltransferase 8A): ST8SIA1 (117883367).
* Galactosylgloboside => Globo-H. GDP-L-fucose + Galactosylgloboside <=> GDP + Globo-H (R05968, EC 2.4.1.69). Catalysed by galactoside 2-L-fucosyltransferase 1/2: 117888428, 117888432, 117888709, 117888950, 117888951.
* Globo-H => Globo-A. Globo-H + UDP-N-acetyl-D-galactosamine <=> Globo-A + UDP (R13171, EC 2.4.1.40). Catalysed by histo-blood group ABO system transferase: 117885399.
* Globo-H => Globo-B. Globo-H + UDP-D-galactose <=> Globo-B + UDP (R13172, EC 2.4.1.37). Catalysed by histo-blood group ABO system transferase: 117885399.
* Globoside => Forssman antigen. UDP-N-acetyl-D-galactosamine + Globoside <=> UDP + Forssman antigen (R05965, EC 2.4.1.88). Catalysed by globoside alpha-N-acetylgalactosaminyltransferase: 117889501.
* Forssman antigen => Globoside. H2O + Forssman antigen <=> N-Acetyl-D-galactosamine + Globoside (R05966, EC 3.2.1.49). Catalysed by alpha-N-acetylgalactosaminidase: NAGA (117879763), 117884012.
* Globoside => IV4-alpha-Gal-Gb4Cer. UDP-D-galactose + Globoside <=> UDP + IV4-alpha-Gal-Gb4Cer (R11376, EC 2.4.1.228). Catalysed by lactosylceramide 4-alpha-galactosyltransferase: A4GALT.
* IV4-alpha-Gal-Gb4Cer => NORint. UDP-N-acetyl-D-galactosamine + IV4-alpha-Gal-Gb4Cer <=> UDP + NORint (R11379, EC 2.4.1.79). Catalysed by galactosylgalactosylglucosylceramide beta-D-acetylgalactosaminyltransferase: B3GALNT1.
* NORint => NOR2 antigen. UDP-D-galactose + NORint <=> UDP + NOR2 antigen (R11377, EC 2.4.1.228). Catalysed by lactosylceramide 4-alpha-galactosyltransferase: A4GALT.

## Modules complete in this genome
* Glycosphingolipid biosynthesis, globo-series, LacCer => Gb4Cer (M00068)
